A KEGG organism pathway
Organism: Azospirillum doebereinerae (Prokaryotes > Bacteria > Alphaproteobacteria > Azospirillum)
Projected from a reference pathway through KEGG orthologs, so not all of it need apply to this organism.

Genes
ACIU1J_01145: exonuclease domain-containing protein [K02342; EC 2.7.7.7]
ACIU1J_11045: DNA polymerase III [K02342; EC 2.7.7.7]
dnaQ (ACIU1J_11525): (GenBank) DNA polymerase III subunit epsilon [K02342; EC 2.7.7.7]
ACIU1J_13230: 3'-5' exonuclease [K02342; EC 2.7.7.7]
ACIU1J_15205: exonuclease domain-containing protein [K02342; EC 2.7.7.7]
dnaE (ACIU1J_19305): (GenBank) DNA polymerase III subunit alpha [K02337; EC 2.7.7.7]
ACIU1J_00730: DNA polymerase III subunit gamma/tau [K02343; EC 2.7.7.7]
ACIU1J_04575: DNA polymerase III subunit delta' [K02341; EC 2.7.7.7]
holA (ACIU1J_11805): (GenBank) DNA polymerase III subunit delta [K02340; EC 2.7.7.7]
ACIU1J_03995: DNA polymerase III subunit chi [K02339; EC 2.7.7.7]
dnaN (ACIU1J_10735): (GenBank) DNA polymerase III subunit beta [K02338; EC 2.7.7.7]
dnaN (ACIU1J_32205): (GenBank) DNA polymerase III subunit beta [K02338; EC 2.7.7.7]
ACIU1J_22640: replicative DNA helicase [K02314; EC 5.6.2.3]
ACIU1J_27585: replicative DNA helicase [K02314; EC 5.6.2.3]
dnaG (ACIU1J_01750): (GenBank) DNA primase [K02316; EC 2.7.7.101]
dnaG (ACIU1J_32185): (GenBank) DNA primase [K02316; EC 2.7.7.101]
ACIU1J_03795: single-stranded DNA-binding protein [K03111]
rnhA (ACIU1J_05365): (GenBank) ribonuclease HI [K03469; EC 3.1.26.4]
polA (ACIU1J_26925): (GenBank) DNA polymerase I [K02335; EC 2.7.7.7]
ligA (ACIU1J_06655): (GenBank) NAD-dependent DNA ligase LigA [K01972; EC 6.5.1.2]

This pathway is DNA replication - Azospirillum doebereinerae.
KEGG pathway adj03030
Class: Genetic Information Processing > Replication and repair

A complex network of interacting proteins and enzymes is required for DNA replication. Generally, DNA replication follows a multistep enzymatic pathway. At the DNA replication fork, a DNA helicase (DnaB or MCM complex) precedes the DNA synthetic machinery and unwinds the duplex parental DNA in cooperation with the SSB or RPA. On the leading strand, replication occurs continuously in a 5 to 3 direction, whereas on the lagging strand, DNA replication occurs discontinuously by synthesis and joining of short Okazaki fragments. In prokaryotes, the leading strand replication apparatus consists of a DNA polymerase (pol III core), a sliding clamp (beta), and a clamp loader (gamma delta complex). The DNA primase (DnaG) is needed to form RNA primers. Normally, during replication of the lagging-strand DNA template, an RNA primer is removed either by an RNase H or by the 5 to 3 exonuclease activity of DNA pol I, and the DNA ligase joins the Okazaki fragments. In eukaryotes, three DNA polymerases (alpha, delta, and epsilon) have been identified. DNA primase forms a permanent complex with DNA polymerase alpha. PCNA and RFC function as a clamp and a clamp loader. FEN 1 and RNase H1 remove the RNA from the Okazaki fragments and DNA ligase I joins the DNA.
